Regulon: Solyc09g063010.2 targets
Species: Solanum lycopersicum
Database: PlantRegMap
Method: promoter scan with the factor's binding motif, no further support

Genes with the motif in their promoter (706):
ABCG8, AGO4A, AN34, Cab-3C, CHI1, CHS1, CrtL-e-1, cycd3c3, Cyp-3, CYP97A29, EXPB2, GH3-10, GolS-1, GRAS4, HTA6, HYD1, LNK1, LOG8, Lyk2, MADS1, mcpi, Mi-1B, MPPDC1, PHO1a, PRK2,
RPB2-2, sbt4b, SINA4, SIP2, Solyc00g006660.1, Solyc00g007220.2, Solyc00g007910.1, Solyc00g008080.1, Solyc00g009040.2, Solyc00g011170.1, Solyc00g016790.1, Solyc00g018970.1, Solyc00g023030.1, Solyc00g028530.1, Solyc00g028540.1, Solyc00g030210.1, Solyc00g031700.1, Solyc00g031710.1, Solyc00g031720.1, Solyc00g036520.1, Solyc00g058890.1, Solyc00g069680.1, Solyc00g105750.1, Solyc00g123240.1, Solyc00g127540.1,
Solyc00g135050.1, Solyc00g147570.2, Solyc00g167290.1, Solyc00g206460.1, Solyc00g311230.2, Solyc00g323130.2, Solyc01g006380.2, Solyc01g006680.2, Solyc01g006720.2, Solyc01g007930.2, Solyc01g008010.2, Solyc01g008100.2, Solyc01g008190.2, Solyc01g008820.2, Solyc01g008830.1, Solyc01g010200.2, Solyc01g010210.1, Solyc01g010410.2, Solyc01g010440.2, Solyc01g010650.2, Solyc01g011090.2, Solyc01g011190.1, Solyc01g011460.1, Solyc01g014770.1, Solyc01g015090.1,
Solyc01g015280.1, Solyc01g016380.2, Solyc01g016530.1, Solyc01g016890.1, Solyc01g017730.1, Solyc01g017810.1, Solyc01g017830.1, Solyc01g017900.1, Solyc01g034080.1, Solyc01g050080.1, Solyc01g056450.1, Solyc01g056590.1, Solyc01g056830.2, Solyc01g057160.1, Solyc01g057250.1, Solyc01g058600.1, Solyc01g060350.1, Solyc01g065570.2, Solyc01g067040.1, Solyc01g067490.2, Solyc01g068490.2, Solyc01g074040.1, Solyc01g086820.2, Solyc01g087020.2, Solyc01g087120.2,
Solyc01g087540.2, Solyc01g087560.2, Solyc01g087740.1, Solyc01g088010.1, Solyc01g088310.2, Solyc01g088550.2, Solyc01g088730.2, Solyc01g089920.2, Solyc01g090330.1, Solyc01g091270.2, Solyc01g091850.2, Solyc01g094520.2, Solyc01g098280.2, Solyc01g098880.2, Solyc01g099490.1, Solyc01g100700.2, Solyc01g101100.2, Solyc01g103430.2, Solyc01g104720.2, Solyc01g105350.1, Solyc01g105730.1, Solyc01g105740.1, Solyc01g105780.2, Solyc01g106170.2, Solyc01g106600.2,
Solyc01g107740.2, Solyc01g107840.2, Solyc01g107850.2, Solyc01g108650.2, Solyc01g108680.2, Solyc01g110910.2, Solyc01g111720.2, Solyc02g005340.2, Solyc02g014380.2, Solyc02g021010.1, Solyc02g021260.1, Solyc02g030250.2, Solyc02g032320.1, Solyc02g032810.1, Solyc02g033020.1, Solyc02g036370.2, Solyc02g049100.1, Solyc02g062020.2, Solyc02g062130.2, Solyc02g062220.1, Solyc02g062360.2, Solyc02g062980.2, Solyc02g063160.2, Solyc02g064940.1, Solyc02g065510.1,
Solyc02g065580.2, Solyc02g066820.1, Solyc02g067260.1, Solyc02g068310.2, Solyc02g069580.2, Solyc02g069910.1, Solyc02g070850.1, Solyc02g070910.1, Solyc02g071040.2, Solyc02g071840.1, Solyc02g071850.1, Solyc02g077140.2, Solyc02g078630.2, Solyc02g078650.2, Solyc02g080140.2, Solyc02g080280.1, Solyc02g080430.2, Solyc02g080440.2, Solyc02g081500.2, Solyc02g081740.1, Solyc02g081750.1, Solyc02g081780.1, Solyc02g081990.2, Solyc02g083730.2, Solyc02g084350.2,
Solyc02g085270.1, Solyc02g085310.2, Solyc02g085530.1, Solyc02g086080.2, Solyc02g087790.1, Solyc02g088920.2, Solyc02g089170.2, Solyc02g089780.2, Solyc02g090230.2, Solyc02g090980.1, Solyc02g091710.2, Solyc02g092510.2, Solyc02g092780.1, Solyc02g093970.2, Solyc03g006140.2, Solyc03g006210.1, Solyc03g006330.2, Solyc03g006930.1, Solyc03g007230.2, Solyc03g007610.2, Solyc03g025190.2, Solyc03g026200.2, Solyc03g031530.2, Solyc03g032080.2, Solyc03g033510.2,
Solyc03g033910.1, Solyc03g034010.2, Solyc03g034050.2, Solyc03g034360.2, Solyc03g043740.2, Solyc03g043980.1, Solyc03g058200.1, Solyc03g058330.2, Solyc03g058340.2, Solyc03g059010.2, Solyc03g062820.1, Solyc03g062840.1, Solyc03g062960.1, Solyc03g063690.1, Solyc03g082600.2, Solyc03g082730.1, Solyc03g083100.2, Solyc03g083470.2, Solyc03g083800.1, Solyc03g095630.1, Solyc03g095830.1, Solyc03g095880.1, Solyc03g096780.1, Solyc03g097310.2, Solyc03g098340.2,
Solyc03g098770.1, Solyc03g111260.2, Solyc03g112290.2, Solyc03g113020.2, Solyc03g113840.1, Solyc03g114370.2, Solyc03g114780.2, Solyc03g114980.2, Solyc03g115020.2, Solyc03g115840.2, Solyc03g116680.2, Solyc03g117040.2, Solyc03g117120.2, Solyc03g117770.2, Solyc03g118030.2, Solyc03g118400.1, Solyc03g118710.2, Solyc03g119090.2, Solyc03g119300.2, Solyc03g119680.1, Solyc03g119850.1, Solyc03g120640.2, Solyc03g121550.2, Solyc03g123710.2, Solyc03g123730.2,
Solyc04g005930.1, Solyc04g007110.2, Solyc04g007170.2, Solyc04g009320.2, Solyc04g010150.1, Solyc04g015640.1, Solyc04g015720.1, Solyc04g016560.1, Solyc04g025110.1, Solyc04g025530.2, Solyc04g039950.2, Solyc04g045480.2, Solyc04g047820.1, Solyc04g049890.2, Solyc04g050900.1, Solyc04g051040.1, Solyc04g051090.1, Solyc04g054570.1, Solyc04g054630.1, Solyc04g055160.2, Solyc04g056330.1, Solyc04g056470.1, Solyc04g056580.2, Solyc04g057850.1, Solyc04g063240.2,
Solyc04g063400.1, Solyc04g064710.2, Solyc04g064850.2, Solyc04g071340.2, Solyc04g072010.2, Solyc04g072380.2, Solyc04g072690.2, Solyc04g072790.1, Solyc04g074460.1, Solyc04g076020.2, Solyc04g076240.1, Solyc04g076820.1, Solyc04g077590.2, Solyc04g078030.2, Solyc04g078210.1, Solyc04g079430.2, Solyc04g080140.2, Solyc04g082790.2, Solyc05g005080.2, Solyc05g005640.2, Solyc05g006240.2, Solyc05g006520.2, Solyc05g006670.1, Solyc05g008030.1, Solyc05g008520.2,
Solyc05g008610.2, Solyc05g009780.2, Solyc05g009980.2, Solyc05g012280.2, Solyc05g012520.2, Solyc05g012700.2, Solyc05g014200.2, Solyc05g014310.2, Solyc05g014620.1, Solyc05g015230.1, Solyc05g015560.1, Solyc05g016450.1, Solyc05g016610.1, Solyc05g018150.2, Solyc05g018270.1, Solyc05g021400.1, Solyc05g021430.1, Solyc05g023990.1, Solyc05g024190.2, Solyc05g025670.1, Solyc05g025750.2, Solyc05g025950.1, Solyc05g032710.2, Solyc05g040020.1, Solyc05g041570.1,
Solyc05g041850.1, Solyc05g042060.1, Solyc05g042070.2, Solyc05g047640.2, Solyc05g050140.1, Solyc05g050370.1, Solyc05g050550.2, Solyc05g050660.1, Solyc05g050970.2, Solyc05g051800.2, Solyc05g051900.2, Solyc05g051950.1, Solyc05g052480.2, Solyc05g052640.2, Solyc05g052650.2, Solyc05g052800.2, Solyc05g053050.1, Solyc05g054870.2, Solyc05g054920.2, Solyc05g056550.2, Solyc06g007250.2, Solyc06g007340.2, Solyc06g009120.2, Solyc06g010250.2, Solyc06g016750.2,
Solyc06g017980.1, Solyc06g036780.2, Solyc06g048850.2, Solyc06g050220.2, Solyc06g050390.1, Solyc06g050710.2, Solyc06g052000.1, Solyc06g053140.2, Solyc06g054360.1, Solyc06g060310.2, Solyc06g061230.2, Solyc06g062750.2, Solyc06g063050.2, Solyc06g063230.2, Solyc06g064730.1, Solyc06g064910.2, Solyc06g064920.1, Solyc06g065380.2, Solyc06g065390.2, Solyc06g066770.1, Solyc06g067960.2, Solyc06g068250.1, Solyc06g069190.2, Solyc06g069270.1, Solyc06g069490.2,
Solyc06g069770.2, Solyc06g069850.2, Solyc06g071040.2, Solyc06g071820.2, Solyc06g071930.1, Solyc06g072230.1, Solyc06g073120.2, Solyc06g073340.2, Solyc06g073380.2, Solyc06g073500.2, Solyc06g074140.1, Solyc06g074790.1, Solyc06g074860.1, Solyc06g075930.1, Solyc06g076880.2, Solyc06g083040.2, Solyc07g005020.2, Solyc07g005320.2, Solyc07g005530.2, Solyc07g005830.2, Solyc07g006290.1, Solyc07g006670.1, Solyc07g008430.1, Solyc07g008560.2, Solyc07g008800.2,
Solyc07g009160.2, Solyc07g009350.2, Solyc07g015870.2, Solyc07g016200.2, Solyc07g017250.2, Solyc07g017850.1, Solyc07g017970.1, Solyc07g018110.1, Solyc07g019640.1, Solyc07g021060.1, Solyc07g021410.1, Solyc07g024090.1, Solyc07g025300.1, Solyc07g032170.2, Solyc07g041000.2, Solyc07g041100.1, Solyc07g042430.1, Solyc07g043120.1, Solyc07g043150.1, Solyc07g043700.1, Solyc07g044930.2, Solyc07g045010.2, Solyc07g045550.1, Solyc07g047750.2, Solyc07g047990.1,
Solyc07g051870.1, Solyc07g051960.1, Solyc07g051970.1, Solyc07g052060.2, Solyc07g052460.2, Solyc07g052710.1, Solyc07g053150.2, Solyc07g053960.2, Solyc07g054010.1, Solyc07g054180.2, Solyc07g054330.2, Solyc07g054770.1, Solyc07g055720.2, Solyc07g055840.2, Solyc07g056430.2, Solyc07g056480.2, Solyc07g061740.2, Solyc07g061890.1, Solyc07g061980.1, Solyc07g062060.2, Solyc07g062390.2, Solyc07g062410.2, Solyc07g062420.1, Solyc07g063750.2, Solyc07g063780.1,
Solyc07g064000.1, Solyc07g064260.2, Solyc07g064270.2, Solyc07g064370.1, Solyc07g064660.1, Solyc07g064910.2, Solyc07g065230.1, Solyc07g065250.2, Solyc07g065410.1, Solyc07g065470.2, Solyc08g005630.2, Solyc08g005710.2, Solyc08g006220.2, Solyc08g006760.2, Solyc08g006860.2, Solyc08g007020.1, Solyc08g007780.2, Solyc08g007820.1, Solyc08g007950.2, Solyc08g013740.2, Solyc08g013850.1, Solyc08g013990.2, Solyc08g014030.1, Solyc08g015850.1, Solyc08g016440.2,
Solyc08g016750.2, Solyc08g023580.2, Solyc08g023630.2, Solyc08g042100.2, Solyc08g048110.1, Solyc08g048180.1, Solyc08g053570.1, Solyc08g062520.2, Solyc08g065950.1, Solyc08g066180.2, Solyc08g066250.2, Solyc08g066520.2, Solyc08g067530.1, Solyc08g068410.1, Solyc08g068490.2, Solyc08g075000.2, Solyc08g075040.1, Solyc08g075510.2, Solyc08g075930.2, Solyc08g075980.1, Solyc08g075990.2, Solyc08g076100.2, Solyc08g076130.2, Solyc08g076210.2, Solyc08g076690.1,
Solyc08g077720.2, Solyc08g079010.1, Solyc08g079020.2, Solyc08g079210.1, Solyc08g079220.1, Solyc08g080680.2, Solyc08g080940.2, Solyc08g080970.1, Solyc08g082400.1, Solyc08g082440.2, Solyc08g082460.2, Solyc08g082830.2, Solyc08g082960.2, Solyc09g005580.2, Solyc09g006000.2, Solyc09g007260.2, Solyc09g008190.2, Solyc09g008380.2, Solyc09g008430.2, Solyc09g008840.2, Solyc09g008980.1, Solyc09g010550.2, Solyc09g010870.2, Solyc09g011190.1, Solyc09g011240.2,
Solyc09g014600.1, Solyc09g014840.1, Solyc09g014860.2, Solyc09g014900.2, Solyc09g015930.2, Solyc09g018340.2, Solyc09g018520.1, Solyc09g018780.2, Solyc09g042670.2, Solyc09g055290.1, Solyc09g056360.2, Solyc09g060070.1, Solyc09g061270.2, Solyc09g064490.1, Solyc09g064790.2, Solyc09g065560.2, Solyc09g065860.2, Solyc09g066250.1, Solyc09g074210.2, Solyc09g074740.2, Solyc09g074970.2, Solyc09g075500.2, Solyc09g082110.2, Solyc09g082540.2, Solyc09g082700.2,
Solyc09g082720.2, Solyc09g089650.1, Solyc09g090500.2, Solyc09g090510.2, Solyc09g091380.1, Solyc09g091830.2, Solyc09g091870.1, Solyc09g092340.2, Solyc09g097960.2, Solyc09g098120.2, Solyc10g005140.1, Solyc10g006670.1, Solyc10g007560.1, Solyc10g007760.2, Solyc10g008490.2, Solyc10g008670.2, Solyc10g008820.2, Solyc10g009020.2, Solyc10g011950.1, Solyc10g017560.1, Solyc10g018230.1, Solyc10g036810.1, Solyc10g038080.1, Solyc10g044480.1, Solyc10g045690.1,
Solyc10g047760.1, Solyc10g047860.1, Solyc10g049560.1, Solyc10g049640.1, Solyc10g049710.1, Solyc10g050510.1, Solyc10g050880.1, Solyc10g054140.1, Solyc10g054180.1, Solyc10g055380.1, Solyc10g055740.1, Solyc10g074400.1, Solyc10g076350.1, Solyc10g076600.1, Solyc10g076840.1, Solyc10g078750.1, Solyc10g078780.1, Solyc10g079300.1, Solyc10g079350.1, Solyc10g079840.1, Solyc10g080480.1, Solyc10g083360.1, Solyc10g083840.1, Solyc10g083940.1, Solyc10g085820.1,
Solyc10g086190.1, Solyc11g005280.1, Solyc11g005870.1, Solyc11g005960.1, Solyc11g006100.1, Solyc11g006140.1, Solyc11g006170.1, Solyc11g006630.1, Solyc11g006710.1, Solyc11g007430.1, Solyc11g007750.1, Solyc11g010830.1, Solyc11g010870.1, Solyc11g010960.1, Solyc11g011010.1, Solyc11g011590.1, Solyc11g011620.1, Solyc11g013010.1, Solyc11g013520.1, Solyc11g017330.1, Solyc11g020120.1, Solyc11g022530.1, Solyc11g027690.1, Solyc11g027750.1, Solyc11g027890.1,
Solyc11g028200.1, Solyc11g030580.1, Solyc11g040300.1, Solyc11g042850.1, Solyc11g045050.1, Solyc11g051100.1, Solyc11g062020.1, Solyc11g063550.1, Solyc11g064850.1, Solyc11g065140.1, Solyc11g065830.1, Solyc11g065990.1, Solyc11g066310.1, Solyc11g066490.1, Solyc11g068730.1, Solyc11g068760.1, Solyc11g069390.1, Solyc11g069510.1, Solyc11g069570.1, Solyc11g069700.1, Solyc11g070030.1, Solyc12g005170.1, Solyc12g005440.1, Solyc12g005660.1, Solyc12g005680.1,
Solyc12g006160.1, Solyc12g006410.1, Solyc12g006760.1, Solyc12g006770.1, Solyc12g007030.1, Solyc12g007170.1, Solyc12g008680.1, Solyc12g010550.1, Solyc12g013490.1, Solyc12g013870.1, Solyc12g014310.1, Solyc12g014410.1, Solyc12g014460.1, Solyc12g017290.1, Solyc12g017360.1, Solyc12g017460.1, Solyc12g017910.1, Solyc12g019550.1, Solyc12g027480.1, Solyc12g027600.1, Solyc12g032950.1, Solyc12g035300.1, Solyc12g038070.1, Solyc12g038160.1, Solyc12g038770.1,
Solyc12g038840.1, Solyc12g042090.1, Solyc12g042840.1, Solyc12g043150.1, Solyc12g049220.1, Solyc12g049650.1, Solyc12g055690.1, Solyc12g056530.1, Solyc12g056610.1, Solyc12g056920.1, Solyc12g057110.2, Solyc12g070200.1, Solyc12g077390.1, Solyc12g088060.1, Solyc12g088360.1, Solyc12g088890.1, Solyc12g094430.1, Solyc12g096210.1, Solyc12g096510.1, Solyc12g096820.1, Solyc12g096920.1, Solyc12g098200.1, Solyc12g098630.1, Solyc12g098740.1, Solyc12g099310.1,
stv3, TCTP, TOP6A, TPS17, ureF, yfe37
